# Inositol phosphate metabolism - Pseudomonas monsensis
KEGG pathway pmoe00562
Organism: Pseudomonas monsensis (Prokaryotes > Bacteria > other Gammaproteobacteria > Pseudomonas)
Genes are placed on KEGG's reference pathway by orthology. The organism may not use every step.
Class: Metabolism > Carbohydrate metabolism

Reactions
1D-myo-Inositol 3-phosphate => myo-Inositol. 1D-myo-Inositol 3-phosphate + H2O <=> myo-Inositol + Orthophosphate (R01187, EC 3.1.3.25). Catalysed by myo-inositol-1(or 4)-monophosphatase: HV782_023750.
1-Phosphatidyl-D-myo-inositol => Inositol 1-phosphate. 1-Phosphatidyl-D-myo-inositol + H2O <=> Inositol 1-phosphate + 1,2-Diacyl-sn-glycerol (R03332, EC 4.6.1.13). Catalysed by 1-phosphatidylinositol phosphodiesterase: HV782_014500.
Inositol 1-phosphate => myo-Inositol. Inositol 1-phosphate + H2O <=> myo-Inositol + Orthophosphate (R01185, EC 3.1.3.25). Catalysed by myo-inositol-1(or 4)-monophosphatase: HV782_023750.
3-Oxopropanoate => Acetyl-CoA. 3-Oxopropanoate + CoA + NAD+ <=> Acetyl-CoA + CO2 + NADH + H+ (R00705, EC 1.2.1.18, 1.2.1.27). Catalysed by malonate-semialdehyde dehydrogenase (acetylating) / methylmalonate-semialdehyde dehydrogenase: HV782_004430, HV782_004525.
3-Oxopropanoate => Acetyl-CoA. 3-Oxopropanoate + CoA + NADP+ <=> Acetyl-CoA + CO2 + NADPH + H+ (R00706, EC 1.2.1.18). Catalysed by malonate-semialdehyde dehydrogenase (acetylating) / methylmalonate-semialdehyde dehydrogenase: HV782_004430, HV782_004525.
Glycerone phosphate => D-Glyceraldehyde 3-phosphate. D-Glyceraldehyde 3-phosphate <=> Glycerone phosphate (R01015, EC 5.3.1.1). Catalysed by triosephosphate isomerase (TIM): tpiA (HV782_004900).
myo-Inositol 4-phosphate => myo-Inositol. myo-Inositol 4-phosphate + H2O <=> myo-Inositol + Orthophosphate (R01186, EC 3.1.3.25). Catalysed by myo-inositol-1(or 4)-monophosphatase: HV782_023750.

Compounds on the reference map, across all species
Acetyl-CoA; D-Glucose 6-phosphate; Glycerone phosphate; D-Glyceraldehyde 3-phosphate; myo-Inositol; D-Glucuronate; 3-Oxopropanoate; D-Tagaturonate; 1,2-Diacyl-sn-glycerol; 2,4,6/3,5-Pentahydroxycyclohexanone; Inositol 1-phosphate; 1-Phosphatidyl-D-myo-inositol; Phytic acid; 1D-myo-Inositol 1,4-bisphosphate; 1D-myo-Inositol 1,3,4-trisphosphate; D-myo-Inositol 1,4,5-trisphosphate; 1D-myo-Inositol 1,3,4,5-tetrakisphosphate; 1-Phosphatidyl-1D-myo-inositol 4-phosphate; 1D-myo-Inositol 1,3,4,5,6-pentakisphosphate; myo-Inositol 4-phosphate; D-Bornesitol; L-Bornesitol; 1D-myo-Inositol 3-phosphate; D-myo-Inositol 1,3-bisphosphate; D-myo-Inositol 3,4-bisphosphate; 3D-3,5/4-Trihydroxycyclohexane-1,2-dione; 1D-myo-Inositol 1,3,4,6-tetrakisphosphate; 1D-myo-Inositol 3,4,5,6-tetrakisphosphate; 1-Phosphatidyl-1D-myo-inositol 3-phosphate; D-myo-Inositol 1,2,4,5,6-pentakisphosphate; Inositol 1,2,3,5,6-pentakisphosphate; 1-Phosphatidyl-D-myo-inositol 4,5-bisphosphate; Phosphatidylinositol-3,4,5-trisphosphate; scyllo-Inositol; 2-Deoxy-5-keto-D-gluconic acid; 2-Deoxy-5-keto-D-gluconic acid 6-phosphate; 1-Diphosinositol pentakisphosphate; 5-PP-InsP5; 1-Phosphatidyl-1D-myo-inositol 3,4-bisphosphate; 1D-myo-Inositol 1,4,5,6-tetrakisphosphate; 1-Phosphatidyl-1D-myo-inositol 3,5-bisphosphate; 1-Phosphatidyl-1D-myo-inositol 5-phosphate; 5-Deoxy-D-glucuronate; CDP-1L-myo-inositol; Bis(1L-myo-inositol)-3,1'-phosphate 1-phosphate; 1D-chiro-Inositol; 1-Keto-D-chiro-inositol; 1D-myo-Inositol 1,5-bis(diphosphate) 2,3,4,6-tetrakisphosphate; 3-Dehydro-scyllo-inosose; 5-Dehydro-L-gluconate

Related pathways
Glycolysis / Gluconeogenesis; Citrate cycle (TCA cycle); Pentose and glucuronate interconversions; Glycerophospholipid metabolism
